# Benzoate degradation - Streptococcus oralis
KEGG pathway sor00362
Organism: Streptococcus oralis (Prokaryotes > Bacteria > Bacilli > Streptococcus)
Projected from a reference pathway through KEGG orthologs, so not all of it need apply to this organism.
Class: Metabolism > Xenobiotics biodegradation and metabolism

[Reactions]
- Catechol => 2-Hydroxymuconate semialdehyde. Catechol + Oxygen <=> 2-Hydroxymuconate semialdehyde (R00816, EC 1.13.11.2). Catalysed by catechol 2,3-dioxygenase: SOR_0064.
- 2-Hydroxymuconate <=> gamma-Oxalocrotonate (R03966, EC 5.3.2.6). Catalysed by 4-oxalocrotonate tautomerase: xylH (SOR_1057).
- Acetoacetyl-CoA => Acetyl-CoA. 2 Acetyl-CoA <=> CoA + Acetoacetyl-CoA (R00238, EC 2.3.1.9). Catalysed by acetyl-CoA C-acetyltransferase: SOR_1947.
- 3-Sulfocatechol => 2-Hydroxymuconate. 3-Sulfocatechol + Oxygen + H2O <=> 2-Hydroxymuconate + Sulfite (R07795, EC 1.13.11.2). Catalysed by catechol 2,3-dioxygenase: SOR_0064.
